Lipoprotein biosynthesis (signal peptide cleavage) in Allotamlana fucoidanivorans

Class: Protein modification. Proteins placed by automatic annotation (unreviewed entries).

Other members. Genes: lspA (FGF67_13620, A0A5C4SFY5), lspA (FGF67_06625, A0A5C4SP06)
